Tryptophan metabolism in Flavobacterium cheniae CGMCC 16844
Subsystem of AGORA2 Flavobacterium cheniae CGMCC 16844, a genome-scale metabolic model of Flavobacterium cheniae CGMCC 16844, version 2.01. It holds 15 reactions and 13 genes.

1. Acetyl Coenzyme A C-Acetyltransferase (ACACT1r), EC 2.3.1.9
   2 Acetyl-CoA ⇌ Acetoacetyl-CoA + CoA  (cytosol)
   Genes: Flavobacterium_cheniae_CGMCC_16844__.RAST.CDS.1076 or (Flavobacterium_cheniae_CGMCC_16844__.RAST.CDS.1076 or Flavobacterium_cheniae_CGMCC_16844__.RAST.CDS.209)

2. anthranilate synthase (ANS), EC 4.1.3.27
   chorismate + L-glutamine → anthranilate + L-glutamate + H+ + Pyruvate  (cytosol)
   Genes: Flavobacterium_cheniae_CGMCC_16844__.RAST.CDS.402 and Flavobacterium_cheniae_CGMCC_16844__.RAST.CDS.403

3. anthranilate phosphoribosyltransferase (ANPRT), EC 2.4.2.18
   anthranilate + 5-Phospho-alpha-D-ribose 1-diphosphate → Diphosphate + N-(5-Phospho-D-ribosyl)anthranilate  (cytosol)
   Genes: Flavobacterium_cheniae_CGMCC_16844__.RAST.CDS.404

4. phosphoribosylanthranilate isomerase (PRAI), EC 5.3.1.24
   N-(5-Phospho-D-ribosyl)anthranilate ⇌ 1-(2-Carboxyphenylamino)-1-deoxy-D-ribulose 5-phosphate  (cytosol)
   Genes: Flavobacterium_cheniae_CGMCC_16844__.RAST.CDS.406

5. indole-3-glycerol-phosphate synthase (IGPS), EC 4.1.1.48
   1-(2-Carboxyphenylamino)-1-deoxy-D-ribulose 5-phosphate + H+ → C-(3-Indolyl)-glycerol 3-phosphate + CO2 + H2O  (cytosol)
   Genes: Flavobacterium_cheniae_CGMCC_16844__.RAST.CDS.405

6. tryptophan synthase (indoleglycerol phosphate) (TRPS1), EC 4.2.1.20
   C-(3-Indolyl)-glycerol 3-phosphate + L-serine → Glyceraldehyde 3-phosphate + H2O + L-tryptophan  (cytosol)
   Genes: Flavobacterium_cheniae_CGMCC_16844__.RAST.CDS.408 and Flavobacterium_cheniae_CGMCC_16844__.RAST.CDS.407

7. (1S,2R)-1-C-(indol-3-yl)glycerol 3-phosphate (TRPS3r), EC 4.2.1.20
   C-(3-Indolyl)-glycerol 3-phosphate ⇌ Glyceraldehyde 3-phosphate + Indole  (cytosol)
   Genes: Flavobacterium_cheniae_CGMCC_16844__.RAST.CDS.408 and Flavobacterium_cheniae_CGMCC_16844__.RAST.CDS.407

8. Tryptophanase (L-tryptophan) (TRPAS2), EC 4.1.99.1
   H2O + L-tryptophan ⇌ Indole + Ammonium + Pyruvate  (cytosol)

9. tryptophan synthase (indole) (TRPS2), EC 4.2.1.122, 4.2.1.20
   Indole + L-serine → H2O + L-tryptophan  (cytosol)
   Genes: Flavobacterium_cheniae_CGMCC_16844__.RAST.CDS.408 and Flavobacterium_cheniae_CGMCC_16844__.RAST.CDS.407

10. L-Tryptophan:Oxygen 2, 3-Oxidoreductase (Decyclizing) (TRPO2), EC 1.13.11.11, 1.13.11.52
   O2 + L-tryptophan → N-formyl-L-kynurenine  (cytosol)
   Genes: Flavobacterium_cheniae_CGMCC_16844__.RAST.CDS.1586

11. anthranilate synthase 2 (ANS2), EC 4.1.3.27
   chorismate + Ammonium → anthranilate + H2O + H+ + Pyruvate  (cytosol)
   Genes: Flavobacterium_cheniae_CGMCC_16844__.RAST.CDS.402 and Flavobacterium_cheniae_CGMCC_16844__.RAST.CDS.403

12. Kynurenine 3-Monooxygenase (KYN3OX), EC 1.14.13.9
   L-kynurenine + H+ + NADPH + O2 → H2O + 3-hydroxy-L-kynurenine + NADP+  (cytosol)
   Genes: Flavobacterium_cheniae_CGMCC_16844__.RAST.CDS.1619

13. 3-Hydroxy-L-Kynurenine Hydrolase (HKYNH), EC 3.7.1.3
   H2O + 3-hydroxy-L-kynurenine → 3-hydroxyanthranilate + L-alanine  (cytosol)
   Genes: Flavobacterium_cheniae_CGMCC_16844__.RAST.CDS.1626

14. 3-Hydroxyanthranilate 3, 4-Dioxygenase (3HAO), EC 1.13.11.6
   3-hydroxyanthranilate + O2 → cis,cis-2-amino-3-(3-oxoprop-1-enyl)but-2-enedioate + H+  (cytosol)
   Genes: Flavobacterium_cheniae_CGMCC_16844__.RAST.CDS.1565

15. Quinolinate Synthase (Eukaryotic) (QUILSYN)
   cis,cis-2-amino-3-(3-oxoprop-1-enyl)but-2-enedioate → H2O + H+ + quinolinate(2-)  (cytosol)
   Genes: Flavobacterium_cheniae_CGMCC_16844__.RAST.CDS.1565

Genes: Flavobacterium_cheniae_CGMCC_16844__.RAST.CDS.1565, Flavobacterium_cheniae_CGMCC_16844__.RAST.CDS.1076, Flavobacterium_cheniae_CGMCC_16844__.RAST.CDS.209, Flavobacterium_cheniae_CGMCC_16844__.RAST.CDS.404, Flavobacterium_cheniae_CGMCC_16844__.RAST.CDS.402, Flavobacterium_cheniae_CGMCC_16844__.RAST.CDS.403, Flavobacterium_cheniae_CGMCC_16844__.RAST.CDS.1626, Flavobacterium_cheniae_CGMCC_16844__.RAST.CDS.405, Flavobacterium_cheniae_CGMCC_16844__.RAST.CDS.1619, Flavobacterium_cheniae_CGMCC_16844__.RAST.CDS.406, Flavobacterium_cheniae_CGMCC_16844__.RAST.CDS.1586, Flavobacterium_cheniae_CGMCC_16844__.RAST.CDS.408, Flavobacterium_cheniae_CGMCC_16844__.RAST.CDS.407